A KEGG organism pathway
Organism: Streptomyces subrutilus (Prokaryotes > Bacteria > Actinomycetota > Streptomyces)
The steps and any description are KEGG's general ones. This genome's genes are matched to them by orthology.

[Reaction sequence 1]
(1) D-Glyceraldehyde 3-phosphate + Pyruvate <=> 1-Deoxy-D-xylulose 5-phosphate. Pyruvate + D-Glyceraldehyde 3-phosphate <=> 1-Deoxy-D-xylulose 5-phosphate + CO2 (R05636, EC 2.2.1.7). Catalysed by 1-deoxy-D-xylulose-5-phosphate synthase: dxs (CP968_08310).
(2) 1-Deoxy-D-xylulose 5-phosphate => 2-C-Methyl-D-erythritol 4-phosphate. 2-C-Methyl-D-erythritol 4-phosphate + NADP+ <=> 1-Deoxy-D-xylulose 5-phosphate + NADPH + H+ (R05688, EC 1.1.1.267). Catalysed by 1-deoxy-D-xylulose-5-phosphate reductoisomerase: CP968_09475.
(3) 2-C-Methyl-D-erythritol 4-phosphate => 4-(Cytidine 5'-diphospho)-2-C-methyl-D-erythritol. 2-C-Methyl-D-erythritol 4-phosphate + CTP <=> 4-(Cytidine 5'-diphospho)-2-C-methyl-D-erythritol + Diphosphate (R05633, EC 2.7.7.60). Catalysed by 2-C-methyl-D-erythritol 4-phosphate cytidylyltransferase: CP968_18495.
(4) 4-(Cytidine 5'-diphospho)-2-C-methyl-D-erythritol => 2-Phospho-4-(cytidine 5'-diphospho)-2-C-methyl-D-erythritol. 4-(Cytidine 5'-diphospho)-2-C-methyl-D-erythritol + ATP <=> 2-Phospho-4-(cytidine 5'-diphospho)-2-C-methyl-D-erythritol + ADP (R05634, EC 2.7.1.148). Catalysed by 4-diphosphocytidyl-2-C-methyl-D-erythritol kinase: CP968_19865.
(5) 2-Phospho-4-(cytidine 5'-diphospho)-2-C-methyl-D-erythritol => 2-C-Methyl-D-erythritol 2,4-cyclodiphosphate. 2-Phospho-4-(cytidine 5'-diphospho)-2-C-methyl-D-erythritol <=> 2-C-Methyl-D-erythritol 2,4-cyclodiphosphate + CMP (R05637, EC 4.6.1.12). Catalysed by 2-C-methyl-D-erythritol 2,4-cyclodiphosphate synthase: CP968_18500.
(6) 2-C-Methyl-D-erythritol 2,4-cyclodiphosphate => 1-Hydroxy-2-methyl-2-butenyl 4-diphosphate. 2-C-Methyl-D-erythritol 2,4-cyclodiphosphate + 2 Reduced ferredoxin <=> 1-Hydroxy-2-methyl-2-butenyl 4-diphosphate + H2O + 2 Oxidized ferredoxin (R08689, EC 1.17.7.1). Catalysed by (E)-4-hydroxy-3-methylbut-2-enyl-diphosphate synthase: CP968_09465. Alternatively: 1-Hydroxy-2-methyl-2-butenyl 4-diphosphate + H2O + Oxidized flavodoxin <=> 2-C-Methyl-D-erythritol 2,4-cyclodiphosphate + Reduced flavodoxin (R10859, EC 1.17.7.3). Catalysed by (E)-4-hydroxy-3-methylbut-2-enyl-diphosphate synthase: CP968_09465.
(7) 1-Hydroxy-2-methyl-2-butenyl 4-diphosphate => Isopentenyl diphosphate. 1-Hydroxy-2-methyl-2-butenyl 4-diphosphate + 2 Reduced ferredoxin + 2 H+ <=> Isopentenyl diphosphate + 2 Oxidized ferredoxin + H2O (R05884, EC 1.17.7.4). Catalysed by 4-hydroxy-3-methylbut-2-en-1-yl diphosphate reductase: CP968_12400.
(8) Isopentenyl diphosphate <=> Dimethylallyl diphosphate (R01123, EC 5.3.3.2). Catalysed by isopentenyl-diphosphate Delta-isomerase: CP968_06405.

[Reaction sequence 2]
(1) Dimethylallyl diphosphate + Isopentenyl diphosphate => Geranyl diphosphate. Dimethylallyl diphosphate + Isopentenyl diphosphate <=> Diphosphate + Geranyl diphosphate (R01658, EC 2.5.1.1). Catalysed by geranylgeranyl diphosphate synthase, type I: CP968_03505, CP968_06345, CP968_11565, CP968_31915.
(2) Geranyl diphosphate + Isopentenyl diphosphate => trans,trans-Farnesyl diphosphate. Geranyl diphosphate + Isopentenyl diphosphate <=> Diphosphate + trans,trans-Farnesyl diphosphate (R02003, EC 2.5.1.10). Catalysed by geranylgeranyl diphosphate synthase, type I: CP968_03505, CP968_06345, CP968_11565, CP968_31915.
(3) trans,trans-Farnesyl diphosphate + Isopentenyl diphosphate => Geranylgeranyl diphosphate. trans,trans-Farnesyl diphosphate + Isopentenyl diphosphate <=> Diphosphate + Geranylgeranyl diphosphate (R02061, EC 2.5.1.29). Catalysed by geranylgeranyl diphosphate synthase, type I: CP968_03505, CP968_06345, CP968_11565, CP968_31915.

[Further reactions]
* Acetyl-CoA <=> Acetoacetyl-CoA. 2 Acetyl-CoA <=> CoA + Acetoacetyl-CoA (R00238, EC 2.3.1.9). Catalysed by acetyl-CoA C-acetyltransferase: CP968_06560, CP968_10780, CP968_20120, CP968_29960.
* trans-Anhydromevalonate 5-phosphate => Isopentenyl phosphate. trans-Anhydromevalonate 5-phosphate <=> Isopentenyl phosphate + CO2 (R12895, EC 4.1.1.126). Catalysed by flavin prenyltransferase: CP968_14650.
* Geranyl diphosphate + Isopentenyl diphosphate => 2-cis,6-trans-Farnesyl diphosphate. Geranyl diphosphate + Isopentenyl diphosphate <=> 2-cis,6-trans-Farnesyl diphosphate + Diphosphate (R08528, EC 2.5.1.68). Catalysed by short-chain Z-isoprenyl diphosphate synthase: CP968_12550.
* 1-Hydroxy-2-methyl-2-butenyl 4-diphosphate => Dimethylallyl diphosphate. Dimethylallyl diphosphate + 2 Oxidized ferredoxin + H2O <=> 1-Hydroxy-2-methyl-2-butenyl 4-diphosphate + 2 Reduced ferredoxin + 2 H+ (R08210, EC 1.17.7.4). Catalysed by 4-hydroxy-3-methylbut-2-en-1-yl diphosphate reductase: CP968_12400.
* trans,trans-Farnesyl diphosphate => di-trans,poly-cis-Undecaprenyl diphosphate. trans,trans-Farnesyl diphosphate + 8 Isopentenyl diphosphate <=> di-trans,poly-cis-Undecaprenyl diphosphate + 8 Diphosphate (R06447, EC 2.5.1.31). Catalysed by undecaprenyl diphosphate synthase: uppS (CP968_05645), CP968_22480.

The pathway described above: Terpenoid backbone biosynthesis - Streptomyces subrutilus
KEGG pathway ssub00900
Class: Metabolism > Metabolism of terpenoids and polyketides

[Modules complete in this genome]
* C10-C20 isoprenoid biosynthesis, bacteria (M00364)
* C10-C20 isoprenoid biosynthesis, archaea (M00365)
* C5 isoprenoid biosynthesis, non-mevalonate pathway (M00096)
